Pathway: Motor proteins - Epargyreus clarus
KEGG pathway eclr04814
Organism: Epargyreus clarus (Eukaryotes > Animals > Insects > Lepidoptera)
Genes are placed on KEGG's reference pathway by orthology. The organism may not use every step.
Only part of this genome's gene assignments is listed here.
Class: Cellular Processes > Cell motility

Genes
- zip (140744556): myosin heavy chain 9/10/11/14 [K10352]
- didum (140748581): myosin V [K10357]
- jar (140750214): myosin VI [K10358]
- 140747665: myosin VIIa [K10359]
- ck (140748196): myosin VIIa [K10359]
- Myo10A (140744143): myosin XV [K10361]
- Mhcl (140746152): myosin XVIII [K10362]
- cpa (140752209): F-actin-capping protein subunit alpha [K10364]
- cpb (140754139): F-actin-capping protein subunit beta [K10365]
- Tm1 (140748911): tropomyosin 1 [K10373]
- Tm2 (140749055): tropomyosin 1 [K10373]
- gammaTub37C (140755770): tubulin gamma [K10389]
- unc-104 (140753851): kinesin family member 1 [K10392]
- Klp64D (140751340): kinesin family member 3A [K10394]
- Klp3A (140742920): kinesin family member 4 [K10395]
- Khc (140752966): kinesin family member 5 (plus-end-directed kinesin ATPase) [K10396; EC 5.6.1.3]
- 140757624: kinesin family member 12 [K10399]
- 140750542: kinesin family member 18A [K10401]
- 140749899: kinesin family member 26 [K10404]
- Ncd (140753205): kinesin family member C1 (minus-end-directed kinesin ATPase) [K10405; EC 5.6.1.4]
- Klc (140754491): kinesin light chain [K10407]
- 140742865: dynein axonemal heavy chain [K10408]
- Dhc16F (140743239): dynein axonemal heavy chain [K10408]
- Dhc1 (140743439): dynein axonemal heavy chain [K10408]
- Dnah3 (140744562): dynein axonemal heavy chain [K10408]
- kl-3 (140748184): dynein axonemal heavy chain [K10408]
- Dhc36C (140748185): dynein axonemal heavy chain [K10408]
- kl-2 (140749712): dynein axonemal heavy chain [K10408]
- Dhc93AB (140750498): dynein axonemal heavy chain [K10408]
- Dhc62B (140752357): dynein axonemal heavy chain [K10408]
- Dhc98D (140752621): dynein axonemal heavy chain [K10408]
- 140754415: dynein axonemal heavy chain [K10408]
- 140752450: dynein axonemal intermediate chain 1 [K10409]
- 140747123: dynein axonemal light chain 1-like [K10411]
- Dhc64C (140748945): dynein cytoplasmic 1 heavy chain [K10413]
- sw (140750195): dynein cytoplasmic 1 intermediate chain [K10415]
- 140749868: dynein cytoplasmic 2 light intermediate chain [K10417]
- 140746012: dynein light chain LC8-type [K10418]
- Dlc90F (140745384): dynein light chain Tctex-type 1/3 [K10420]
- DCTN2-p50 (140757613): dynactin 2 [K10424]
- DCTN4-p62 (140750015): dynactin 4 [K10426]
- DCTN5-p25 (140757306): dynactin 5 [K10427]
- DCTN6-p27 (140750303): dynactin 6 [K10428]
- 140744009: dynein intermediate chain 3, ciliary-like [K11143]
- 140748152: dynein axonemal intermediate chain 2-like [K11143]
- 140751974: centromeric protein E [K11498]
- wupA (140751571): troponin I, cardiac muscle [K12044]
- Mlc-c (140749645): myosin light chain 6 [K12751]
- sqh (140746225): myosin regulatory light chain 12 [K12757]
- 140757986: myosin regulatory light chain 12 [K12757]
- hook (140751247): protein HOOK3 [K16536]
- Arp1 (140751263): centractin [K16575]
- Arp10 (140745589): actin-related protein 10 [K16576]
- 140746433: BICD family-like cargo adapter [K16756]
- pav (140756912): kinesin family member 23 [K17387]
- Mhc (140757242): myosin heavy chain 6/7 [K17751]
- Khc-73 (140750443): kinesin family member 13 [K17914]
- 140752133: kinesin family member 13 [K17914]
- 140754533: kinesin family member 3B [K20196]
- Klp31E (140750205): kinesin family member 21 [K24185]
- mmm (140750177): dynein axonemal intermediate chain 3 [K24722]
- 140753362: dynein axonemal intermediate chain 4 [K24723]
- Kap3 (140747870): kinesin-associated protein 3 [K25388]
- Kif19A (140744339): kinesin family member 19 [K26157]
